UDP-alpha-D-xylose biosynthesis in Caenispirillum salinarum AK4

Class: Nucleotide-sugar biosynthesis. Proteins placed by automatic annotation (unreviewed entries).

Other members. Genes: C882_2097 (K9H8D1)
